Gut microbiome atlas model msp_1850: Cysteine and methionine metabolism
Organism: unclassified Ruminococcaceae (metagenomic species pangenome msp_1850)
14 reactions.
The model file names no subsystems; reactions are grouped by the subsystem or pathway that their identifiers have in BiGG, VMH, KEGG or MetaCyc, so a group may be only a fragment of its pathway.

reaction | equation | compartment | EC | gene rule | PMID
rxn00649: O3-Acetyl-L-serine acetate-lyase (adding hydrogen sulfide) | H2S + O-Acetyl-L-serine -> Acetate + H+ + L-Cysteine | cytosol | 2.5.1.47, 2.5.1.65, 4.2.99.8 | - | -
rxn02302: O-Acetyl-L-homoserine succinate-lyase (adding cysteine) | L-Cysteine + O-Acetyl-L-homoserine <-> Acetate + Cystathionine | cytosol | 2.5.1.49, 4.2.99.9 | - | -
rxn00645: L-Cysteine:oxygen oxidoreductase | O2 + L-Cysteine -> H+ + 3-Sulfinoalanine | cytosol | 1.13.11.20 | - | -
rxn01303: Acetyl-CoA:L-homoserine O-acetyltransferase | Acetyl-CoA + L-Homoserine -> CoA + O-Acetyl-L-homoserine | cytosol | 2.3.1.31 | - | -
rxn00952: O-Acetyl-L-homoserine acetate-lyase (adding methanethiol) | H2S + O-Acetyl-L-homoserine -> Acetate + H+ + Homocysteine | cytosol | 2.5.1.49, 4.2.99.8, 4.2.99.10 | - | -
rxn00452: S-Adenosyl-L-methionine:L-homocysteine S-methyltransferase | S-Adenosyl-L-methionine + Homocysteine -> S-Adenosyl-homocysteine + L-Methionine + H+ | cytosol | 2.1.1.10 | - | -
rxn00143: S-Adenosyl-L-homocysteine homocysteinylribohydrolase | H2O + S-Adenosyl-homocysteine <-> Adenine + S-Ribosylhomocysteine | cytosol | 3.2.2.9 | - | -
rxn00126: ATP:L-methione S-adenosyltransferase | H2O + ATP + L-Methionine <-> Phosphate + PPi + S-Adenosyl-L-methionine | cytosol | 2.5.1.6 | - | -
rxn00693: 5-Methyltetrahydrofolate:L-homocysteine S-methyltransferase | 5-Methyltetrahydrofolate + Homocysteine -> L-Methionine + Tetrahydrofolate | cytosol | 2.1.1.13, 2.1.1.14 | - | -
rxn06078: O-Acetyl-L-homoserine acetate-lyase (adding methanethiol) | H2S2O3 + O-Acetyl-L-homoserine + trdrd -> Acetate + Sulfite + Homocysteine + trdox | cytosol | 2.5.1.49 | - | -
rxn01304: Succinyl-CoA:L-homoserine O-succinyltransferase | Succinyl-CoA + L-Homoserine -> CoA + O-Succinyl-L-homoserine | cytosol | 2.3.1.46 | - | -
rxn01406: S-Adenosylmethioninamine:putrescine 3-aminopropyltransferase | Putrescine + S-Adenosylmethioninamine -> H+ + 5-Methylthioadenosine + Spermidine | cytosol | 2.5.1.16 | - | -
rxn02061: S-Adenosylmethioninamine:putrescine 3-aminopropyltransferase | Spermidine + S-Adenosylmethioninamine -> H+ + 5-Methylthioadenosine + Spermine | cytosol | 2.5.1.16, 2.5.1.22 | - | -
rxn07450: L-cysteate bisulfite-lyase (deaminating) | H2O + L-Cysteate -> NH3 + Pyruvate + Sulfite | cytosol | 4.4.1.25 | - | -